Gene set: KEGG_V-TYPE_H+-TRANSPORTING_ATPASE_SUBUNIT_H
Species: Populus trichocarpa
Database: PlantGSEA
Description: V-type H+-transporting ATPase subunit H

Genes (2):
- Potri.001G359600
- Potri.011G092600
